Pyridoxal 5'-phosphate biosynthesis in Frankia torreyi

Class: Cofactor biosynthesis. Proteins placed by automatic annotation (unreviewed entries).

Member: pyridoxal 5'-phosphate synthase (glutamine hydrolyzing) (EC 4.3.3.6). Genes: pdxS (FF36_00774, A0A0D8BMY7)
  aldehydo-D-ribose 5-phosphate + D-glyceraldehyde 3-phosphate + L-glutamine = pyridoxal 5'-phosphate + L-glutamate + phosphate + 3 H2O + H(+) [RHEA:31507]
Member: pyridoxal 5'-phosphate synthase (glutamine hydrolyzing) (EC 4.3.3.6); glutaminase (EC 3.5.1.2). Genes: pdxT (FF36_00775, A0A0D8BKL0)
  aldehydo-D-ribose 5-phosphate + D-glyceraldehyde 3-phosphate + L-glutamine = pyridoxal 5'-phosphate + L-glutamate + phosphate + 3 H2O + H(+) [RHEA:31507]
  L-glutamine + H2O = L-glutamate + NH4(+) [RHEA:15889]
